Steroid degradation - Pseudonocardia petroleophila
KEGG pathway ppel00984
Organism: Pseudonocardia petroleophila (Prokaryotes > Bacteria > Actinomycetota > Pseudonocardia)
Derived from the reference map by orthology, which does not show that the pathway is active here.
Class: Metabolism > Xenobiotics biodegradation and metabolism

Reactions:
3-Hydroxy-9,10-secoandrosta-1,3,5(10)-triene-9,17-dione => 3,4-Dihydroxy-9,10-secoandrosta-1,3,5(10)-triene-9,17-dione. 3-Hydroxy-9,10-secoandrosta-1,3,5(10)-triene-9,17-dione + Reduced FMN + Oxygen <=> 3,4-Dihydroxy-9,10-secoandrosta-1,3,5(10)-triene-9,17-dione + FMN + H2O (R09819, EC 1.14.14.12). Catalysed by 3-hydroxy-9,10-secoandrosta-1,3,5(10)-triene-9,17-dione monooxygenase reductase component: H6H00_18690, H6H00_08205, H6H00_26310.
3-Hydroxy-5,9,17-trioxo-4,5:9,10-disecoandrosta-1(10),2-dien-4-oate => 3-[(3aS,4S,7aS)-7a-Methyl-1,5-dioxo-octahydro-1H-inden-4-yl]propanoate. 3-Hydroxy-5,9,17-trioxo-4,5:9,10-disecoandrosta-1(10),2-dien-4-oate + H2O <=> 3-[(3aS,4S,7aS)-7a-Methyl-1,5-dioxo-octahydro-1H-inden-4-yl]propanoate + (2Z,4Z)-2-Hydroxyhexa-2,4-dienoate (R09883, EC 3.7.1.17). Catalysed by 4,5:9,10-diseco-3-hydroxy-5,9,17-trioxoandrosta-1(10),2-diene-4-oate hydrolase: H6H00_19080.
